EMBL GEMs Sphingobium chlorophenolicum L 1: Cysteine Metabolism
Organism: Sphingobium chlorophenolicum L 1
13 reactions and 22 genes.
The model file names no subsystems; reactions are grouped by the subsystem or pathway that their identifiers have in BiGG, VMH, KEGG or MetaCyc, so a group may be only a fragment of its pathway.

- Cys-Gly + H2O -> L-Cysteine + Glycine in the cytosol. Alanyl aminopeptidase (cys-gly) (EC 3.4.13.18), encoded by WP_013846212.1 or WP_013846592.1 or WP_013847529.1 or WP_013848164.1 or WP_013848367.1.
- O-Acetyl-L-serine + Reduced thioredoxin + Thiosulfate <-> Acetate + L-Cysteine + H+ + Sulfite + Oxidized thioredoxin in the cytosol. Cysteine synthase  Thiosulfate (EC 2.5.1.47, 2.5.1.49, 4.2.99.8), encoded by WP_013849336.1.
- L-Cysteine + H2O -> Hydrogen sulfide + Ammonium + Pyruvate in the cytosol. Cysteine Desulfhydrase (EC 4.4.1.8), encoded by WP_013848171.1 or WP_013848363.1.
- O-Acetyl-L-serine + Hydrogen sulfide -> Acetate + L-Cysteine + H+ in the cytosol. Cysteine synthase (EC 2.5.1.65), encoded by WP_013847385.1 or WP_013849336.1.
- L-Cysteine -> L-Alanine + Sulfur in the cytosol. Cysteine desulfurase, encoded by WP_013846592.1.
- O-Acetyl-L-serine + Hydrogen sulfide -> Acetate + L-Cysteine in the cytosol. Cysteine synthase (EC 2.5.1.47, 2.5.1.65), encoded by WP_013849336.1.
- ATP + GTP + H2O + Sulfate -> Adenosine 5'-phosphosulfate + GDP + Phosphate + Diphosphate in the cytosol. Sulfate adenyltransferase (EC 2.7.7.4), encoded by WP_013847766.1 or (WP_013848249.1 and WP_013849207.1).
- Adenosine 5'-phosphosulfate + ATP -> ADP + H+ + 3'-Phosphoadenylyl sulfate in the cytosol. Adenylyl-sulfate kinase (EC 2.7.1.25), encoded by WP_013846359.1.
- 3'-Phosphoadenylyl sulfate + Reduced thioredoxin -> 2 H+ + Adenosine 3',5'-bisphosphate + Sulfite + Oxidized thioredoxin in the cytosol. Phosphoadenylyl-sulfate reductase (thioredoxin) (EC 1.8.4.8), encoded by WP_013846245.1 or WP_041390603.1.
- H2O + Adenosine 3',5'-bisphosphate -> AMP + Phosphate in the cytosol. 3',5'-bisphosphate nucleotidase (EC 3.1.3.7), encoded by WP_013846216.1 or WP_041391300.1.
- Glutaredoxin (reduced) + 3'-Phosphoadenylyl sulfate -> Glutaredoxin (oxidized) + 2 H+ + Adenosine 3',5'-bisphosphate + Sulfite in the cytosol. Phosphoadenylyl-sulfate reductase (glutaredoxin) (EC 1.8.4.8), encoded by WP_013847457.1 or WP_013848718.1.
- Acetyl-CoA + L-Serine <-> O-Acetyl-L-serine + CoA in the cytosol. Serine O-acetyltransferase (EC 2.3.1.30), encoded by WP_013847064.1 or WP_013847334.1.
- O-Acetyl-L-serine + Thiosulfate -> Acetate + S-Sulfo-L-cysteine in the cytosol. O-acetyl-L-serine sulfhydrylase (EC 2.5.1.47), encoded by WP_013848529.1 or WP_013849336.1.

Genes: WP_013846359.1, WP_013849336.1, WP_013846212.1, WP_013846592.1, WP_013847529.1, WP_013848164.1, WP_013848367.1, WP_013846216.1, WP_041391300.1, WP_013848171.1, WP_013848363.1, WP_013847385.1, WP_013846245.1, WP_041390603.1, WP_013847457.1, WP_013848718.1, WP_013847766.1, WP_013848249.1, WP_013849207.1, WP_013847064.1, WP_013847334.1, WP_013848529.1